MapMan bin: Phytohormone action > jasmonic acid > biosynthesis
Species: Selaginella moellendorffii
Database: MapMan bin assignment (PLAZA 5.0)
Identifier: 11.7.1
Parent bin: Phytohormone action > jasmonic acid
Child terms with annotated genes: Phytohormone action > jasmonic acid > biosynthesis > 13-lipoxygenase (LOX) (2); Phytohormone action > jasmonic acid > biosynthesis > allene oxidase synthase (AOS) (1); Phytohormone action > jasmonic acid > biosynthesis > allene oxidase cyclase (AOC) (1); Phytohormone action > jasmonic acid > biosynthesis > oxophytodienoate export protein (JASSY) (1); Phytohormone action > jasmonic acid > biosynthesis > oxophytodienoate reductase (OPR3) (1); Phytohormone action > jasmonic acid > biosynthesis > OPC-8:CoA oxidase (ACX1) (1); Phytohormone action > jasmonic acid > biosynthesis > acyl-CoA thioesterase (ACH) (4)

Phytohormone action > jasmonic acid > biosynthesis > 13-lipoxygenase (LOX) (2):
SMO116G0027, SMO343G0123

Phytohormone action > jasmonic acid > biosynthesis > allene oxidase synthase (AOS) (1):
SMO252G0004

Phytohormone action > jasmonic acid > biosynthesis > allene oxidase cyclase (AOC) (1):
SMO117G0119

Phytohormone action > jasmonic acid > biosynthesis > oxophytodienoate export protein (JASSY) (1):
SMO356G0741

Phytohormone action > jasmonic acid > biosynthesis > oxophytodienoate reductase (OPR3) (1):
- SMO201G0076

Phytohormone action > jasmonic acid > biosynthesis > OPC-8:CoA oxidase (ACX1) (1):
- SMO358G0542

Phytohormone action > jasmonic acid > biosynthesis > acyl-CoA thioesterase (ACH) (4):
SMO147G0373, SMO147G0196, SMO147G0381, SMO273G0019
